Organism: Candidatus Accumulibacter similis, genome GCA_013347225.1 (Betaproteobacteria); 1 of 7 orthologous groups of one pathway present.

- DotG, Type IVB secretion/DNA transfer system protein DotG/IcmE, contains pentapeptide repeats (COG1357): HT579_06805 (QKS28656.1, 256 aa)
Not found in this genome: DotC (COG6034), DotD (COG6035), DotE (COG6036), DotF (COG6037), DotH (COG6038), DotN (COG6039)

Pathway or system: Type IVB secretion/DNA transfer system.
